Urea degradation in Halomonas eurihalina

Class: Nitrogen metabolism. Proteins placed by automatic annotation (unreviewed entries).

Sub-pathway: CO(2) and NH(3) from urea (urease route)
Step 1 of 1: urease (EC 3.5.1.5). Genes: ureC (FZZ93_00425, A0A5D9DB50), ureA (FZZ93_00435, A0A5D9DBI5), ureB (FZZ93_00430, A0A5D9DES8)
  urea + 2 H2O + H(+) = hydrogencarbonate + 2 NH4(+) [RHEA:20557]
